Organism: Mus musculus
Source: Rat Genome Database disease ontology annotations
Evidence codes: ISO sequence orthology

Genes annotated directly (1):
- Itm2b (integral membrane protein 2B): ISO from CTD; ISO from ClinVar; ISO from OMIM

Disease: ITM2B-related cerebral amyloid angiopathy 2
A cerebral amyloid angiopathy characterized by ataxia, intention tremor, psychosis and dementia that has material basis in an autosomal dominant mutation of the ITM2B gene on chromosome 13q14.2.
Identifier: DOID:0070030
Synonyms: ADAN AMYLOIDOSIS; cerebellar ataxia, cataract, deafness, and dementia or psychosis; familial Danish dementia; FDD; heredopathia ophthalmootoencephalica; HOOE
Parent terms: is a autosomal dominant disease; is a cerebellar ataxia; is a dementia; is a cataract; is a Deafness; is a cerebral amyloid angiopathy
